Pathway: Ribosome - Pseudohalocynthiibacter aestuariivivens
KEGG pathway paed03010
Organism: Pseudohalocynthiibacter aestuariivivens (Prokaryotes > Bacteria > Alphaproteobacteria > Pseudohalocynthiibacter)
The steps and any description are KEGG's general ones. This genome's genes are matched to them by orthology.
Class: Genetic Information Processing > Translation

## Genes
  G5B38_10985: 16S ribosomal RNA [K01977]
  G5B38_10970: 23S ribosomal RNA [K01980]
  rrf (G5B38_10965): 5S ribosomal RNA [K01985]
  rpsA (G5B38_14050): 30S ribosomal protein S1 [K02945]
  rpsB (G5B38_02275): 30S ribosomal protein S2 [K02967]
  rpsC (G5B38_16680): 30S ribosomal protein S3 [K02982]
  rpsD (G5B38_08105): 30S ribosomal protein S4 [K02986]
  rpsE (G5B38_16740): 30S ribosomal protein S5 [K02988]
  rpsF (G5B38_05675): 30S ribosomal protein S6 [K02990]
  rpsG (G5B38_16625): 30S ribosomal protein S7 [K02992]
  rpsH (G5B38_16725): 30S ribosomal protein S8 [K02994]
  rpsI (G5B38_01930): 30S ribosomal protein S9 [K02996]
  rpsJ (G5B38_16640): 30S ribosomal protein S10 [K02946]
  rpsK (G5B38_16805): 30S ribosomal protein S11 [K02948]
  G5B38_16620: 30S ribosomal protein S12 [K02950]
  rpsM (G5B38_16800): 30S ribosomal protein S13 [K02952]
  rpsN (G5B38_16720): 30S ribosomal protein S14 [K02954]
  rpsO (G5B38_11450): 30S ribosomal protein S15 [K02956]
  rpsP (G5B38_14385): 30S ribosomal protein S16 [K02959]
  rpsQ (G5B38_16700): 30S ribosomal protein S17 [K02961]
  rpsR (G5B38_05680): 30S ribosomal protein S18 [K02963]
  rpsS (G5B38_16670): 30S ribosomal protein S19 [K02965]
  rpsT (G5B38_09660): 30S ribosomal protein S20 [K02968]
  rpsU (G5B38_15575): 30S ribosomal protein S21 [K02970]
  rplA (G5B38_16575): 50S ribosomal protein L1 [K02863]
  rplB (G5B38_16665): 50S ribosomal protein L2 [K02886]
  rplC (G5B38_16645): 50S ribosomal protein L3 [K02906]
  rplD (G5B38_16650): 50S ribosomal protein L4 [K02926]
  rplE (G5B38_16715): 50S ribosomal protein L5 [K02931]
  rplF (G5B38_16730): 50S ribosomal protein L6 [K02933]
  rplI (G5B38_05685): 50S ribosomal protein L9 [K02939]
  rplJ (G5B38_16580): 50S ribosomal protein L10 [K02864]
  rplK (G5B38_16570): 50S ribosomal protein L11 [K02867]
  rplL (G5B38_16585): 50S ribosomal protein L7/L12 [K02935]
  rplM (G5B38_01925): 50S ribosomal protein L13 [K02871]
  rplN (G5B38_16705): 50S ribosomal protein L14 [K02874]
  G5B38_16765: 50S ribosomal protein L15 [K02876]
  rplP (G5B38_16685): 50S ribosomal protein L16 [K02878]
  rplQ (G5B38_16815): 50S ribosomal protein L17 [K02879]
  rplR (G5B38_16735): 50S ribosomal protein L18 [K02881]
  rplS (G5B38_14350): 50S ribosomal protein L19 [K02884]
  rplT (G5B38_14190): 50S ribosomal protein L20 [K02887]
  G5B38_01020: 50S ribosomal protein L21 [K02888]
  rplV (G5B38_16675): 50S ribosomal protein L22 [K02890]
  G5B38_16655: 50S ribosomal protein L23 [K02892]
  G5B38_16710: 50S ribosomal protein L24 [K02895]
  G5B38_13460: 50S ribosomal protein L25/general stress protein Ctc [K02897]
  rpmA (G5B38_01025): 50S ribosomal protein L27 [K02899]
  rpmB (G5B38_17030): 50S ribosomal protein L28 [K02902]
  rpmC (G5B38_16695): 50S ribosomal protein L29 [K02904]
  rpmD (G5B38_16745): 50S ribosomal protein L30 [K02907]
  rpmE (G5B38_14345): 50S ribosomal protein L31 [K02909]
  rpmF (G5B38_03750): 50S ribosomal protein L32 [K02911]
  rpmG (G5B38_04325): 50S ribosomal protein L33 [K02913]
  rpmH (G5B38_14735): 50S ribosomal protein L34 [K02914]
  rpmI (G5B38_14195): 50S ribosomal protein L35 [K02916]
  rpmJ (G5B38_11065): 50S ribosomal protein L36 [K02919]
